UDP-alpha-D-glucuronate biosynthesis in Sapayoa aenigma

Class: Nucleotide-sugar biosynthesis. Proteins placed by automatic annotation (unreviewed entries).

Sub-pathway: UDP-alpha-D-glucuronate from UDP-alpha-D-glucose
Step 1 of 1: UDP-glucose 6-dehydrogenase (EC 1.1.1.22). Genes: Ugdh (SAPAEN_R13985, A0A7K7T9Z5)
  UDP-alpha-D-glucose + 2 NAD(+) + H2O = UDP-alpha-D-glucuronate + 2 NADH + 3 H(+) [RHEA:23596]
